Organism: Paracoccus suum. Proteins placed by automatic annotation (unreviewed entries).

Sub-pathway: dTMP from thymine
Step 1 of 2: thymidine phosphorylase (EC 2.4.2.4); pyrimidine-nucleoside phosphorylase (EC 2.4.2.2). Genes: deoA (DRW48_09010, A0A344PKA3)
  thymidine + phosphate = 2-deoxy-alpha-D-ribose 1-phosphate + thymine [RHEA:16037]

Pathway: dTMP biosynthesis via salvage pathway (pyrimidine metabolism) in Paracoccus suum.
